Organism: Aquilegia oxysepala
Source: MapMan bin assignment (PLAZA 5.0)

Nucleoporin (3):
Aqoxy1G00933, Aqoxy2G02407, Aqoxy4G03002

Nucleoporin (1):
Aqoxy5G03824

Nucleoporin (1):
Aqoxy5G01417

Nucleoporin (1):
Aqoxy5G03416

Nucleoporin (1):
Aqoxy7G01469

MapMan bin: Protein translocation > nucleus > nucleocytoplasmic transport > nuclear pore complex (NPC) > central subcomplex
Identifier: 23.5.1.1.6
Parent bin: Protein translocation > nucleus > nucleocytoplasmic transport > nuclear pore complex (NPC)
Child terms with annotated genes: Protein translocation > nucleus > nucleocytoplasmic transport > nuclear pore complex (NPC) > central subcomplex > nucleoporin (NUP98) (3); Protein translocation > nucleus > nucleocytoplasmic transport > nuclear pore complex (NPC) > central subcomplex > nucleoporin (NUP62) (1); Protein translocation > nucleus > nucleocytoplasmic transport > nuclear pore complex (NPC) > central subcomplex > nucleoporin (NUP58) (1); Protein translocation > nucleus > nucleocytoplasmic transport > nuclear pore complex (NPC) > central subcomplex > nucleoporin (NUP54) (1); Protein translocation > nucleus > nucleocytoplasmic transport > nuclear pore complex (NPC) > central subcomplex > nucleoporin (NUP35) (1)
